Organism: Oryza sativa Japonica Group
Source: MapMan bin assignment (MapMan store resource 541)

Genes assigned to this bin (3):
- LOC4324201 (probable protein phosphatase 2C 6)
- LOC4339454 (protein phosphatase 2C 50)
- PP2C53 (protein phosphatase 2C 53-like)

MapMan bin: Phytohormone action > abscisic acid > perception and signalling > receptor activities > cytoplasm-localized receptor complex > regulatory phosphatase component
Identifier: 11.1.2.1.1.2
Parent bin: Phytohormone action > abscisic acid > perception and signalling > receptor activities > cytoplasm-localized receptor complex
